A KEGG organism pathway
Organism: Mannheimia granulomatis (Prokaryotes > Bacteria > other Gammaproteobacteria > Mannheimia)
Derived from the reference map by orthology, which does not show that the pathway is active here.
Only part of this genome's gene assignments is listed here.

## Genes
ffs (A4G16_04975): signal recognition particle 4.5S RNA [K01983]
A4G16_09135: preprotein translocase subunit SecY [K03076]
A4G16_01230: signal recognition particle-docking protein FtsY [K03110]
tatA (A4G16_08450): sec-independent protein translocase protein TatA [K03116]

Name of this pathway: Protein export - Mannheimia granulomatis
KEGG pathway mgra03060
Class: Genetic Information Processing > Folding, sorting and degradation
